A KEGG organism pathway
Organism: Drosophila serrata (Eukaryotes > Animals > Insects > Diptera)
The steps and any description are KEGG's general ones. This genome's genes are matched to them by orthology.

Interactions and regulation (reference wiring, genes placed by orthology):
* aos inhibits Egfr.
* Egfr activates drk.
* rho acts indirectly on Egfr.
* Sos binds drk.
* Ras85D binds drk.
* Ras85D activates Raf.
* Raf phosphorylates Dsor1.
* Dsor1 phosphorylates rl.
* rl phosphorylates pnt.
* rl inhibits aop and Cf2.
* pnt inhibits br/110182195 [BR-C].
* bru1 represses expression of grk.
* grk changes state to grk.
* grk activates Egfr.
* The complex of spir + capu activates fs(1)K10.
* fs(1)K10 acts indirectly on sqd.
* orb induces expression of grk.

Genes:
* Egfr (110189726): epidermal growth factor receptor [K04361; EC 2.7.10.1]
* drk (110184783): protein enhancer of sevenless 2B [K04364]
* Sos (110185794): protein son of sevenless [K03099]
* Ras85D (110184584): ras-like protein 1 [K07827]
* Raf (110179440): raf homolog serine/threonine-protein kinase phl isoform X1 [K04365; EC 2.7.11.1]
* Dsor1 (110184291): dual specificity mitogen-activated protein kinase kinase dSOR1 isoform X1 [K04368; EC 2.7.12.2]
* rl (110182853): mitogen-activated protein kinase ERK-A [K04371; EC 2.7.11.24]
* aop (110182281): LOW QUALITY PROTEIN: ets DNA-binding protein pokkuri [K03211]
* Cf2 (110179167): chorion transcription factor Cf2 isoform X1 [K02215]
* rho (110178799): protein rhomboid [K23461; EC 3.4.21.105]
* pnt (110190942): ETS-like protein pointed isoform X1 [K02678]
* br (110182177): LOW QUALITY PROTEIN: broad-complex core protein isoforms 1/2/3/4/5-like [K02174]
* 110182195: broad-complex core protein-like [K02174]
* aos (110188515): protein giant-lens [K02104]
* N (110179746): neurogenic locus Notch protein [K02599]
* grk (110183843): protein gurken [K02447]
* egh (110179512): beta-1,4-mannosyltransferase egh [K02359; EC 2.4.1.-]
* brn (110183066): LOW QUALITY PROTEIN: beta-1,3-galactosyltransferase brn [K02175; EC 2.4.1.62, 2.4.1.-]
* enc (110183723): protein encore isoform X1 [K02360]
* orb (110191323): uncharacterized protein DDB_G0283357 isoform X1 [K02602]
* piwi (110183400): protein piwi [K02156]
* aub (110183484): LOW QUALITY PROTEIN: protein aubergine [K02156]
* AGO3 (110188122): protein argonaute-3 isoform X1 [K02156]
* sqd (110185626): RNA-binding protein squid isoform X1 [K03102]
* bru1 (110183003): LOW QUALITY PROTEIN: CUGBP Elav-like family member 1 [K02177]
* fs(1)K10 (110180191): DNA-binding protein K10 [K02524]
* capu (110187603): LOW QUALITY PROTEIN: protein cappuccino [K02184]
* spir (110182695): LOW QUALITY PROTEIN: protein spire [K02098]

This pathway is Dorso-ventral axis formation - Drosophila serrata.
KEGG pathway dsr04320
Class: Organismal Systems > Development and regeneration
